Organism: Arenibacter palladensis. Proteins placed by automatic annotation (unreviewed entries).

Sub-pathway: XMP from IMP
Step 1 of 1: IMP dehydrogenase (EC 1.1.1.205). Genes: guaB (SAMN03080594_103408, A0A1M5AVE8)
  IMP + NAD(+) + H2O = XMP + NADH + H(+) [RHEA:11708]

Pathway: XMP biosynthesis via de novo pathway (purine metabolism) in Arenibacter palladensis.
